MapMan bin: RNA processing > mRNA silencing > miRNA pathway > AGO1-regulatory protein (SQN)
Species: Zoysia japonica ssp. nagirizaki
Database: MapMan bin assignment (PLAZA 5.0)
Identifier: 16.9.2.8
Parent bin: RNA processing > mRNA silencing > miRNA pathway

Genes assigned to this bin (2):
- Zjn_sc00004.1.g00250.1.sm.mkhc
- Zjn_sc00049.1.g03980.1.sm.mkhc
